L-tryptophan biosynthesis in Hymenobacter elongatus

Class: Amino-acid biosynthesis. Proteins placed by automatic annotation (unreviewed entries).

Sub-pathway: L-tryptophan from chorismate
Step 2 of 5: anthranilate phosphoribosyltransferase (EC 2.4.2.18). Genes: trpD (E5J99_05085, A0A4Z0PRN0)
  N-(5-phospho-beta-D-ribosyl)anthranilate + diphosphate = 5-phospho-alpha-D-ribose 1-diphosphate + anthranilate [RHEA:11768]
Step 3 of 5: phosphoribosylanthranilate isomerase (EC 5.3.1.24). Genes: trpF (E5J99_05075, A0A4Z0PN14)
  N-(5-phospho-beta-D-ribosyl)anthranilate = 1-(2-carboxyphenylamino)-1-deoxy-D-ribulose 5-phosphate [RHEA:21540]
Step 4 of 5: indole-3-glycerol-phosphate synthase (EC 4.1.1.48). Genes: trpC (E5J99_05080, A0A4Z0PPR6)
  1-(2-carboxyphenylamino)-1-deoxy-D-ribulose 5-phosphate + H(+) = (1S,2R)-1-C-(indol-3-yl)glycerol 3-phosphate + CO2 + H2O [RHEA:23476]
Step 5 of 5: tryptophan synthase (EC 4.2.1.20). Genes: trpA (E5J99_05065, A0A4Z0PN94), trpB (E5J99_05070, A0A4Z0PP17)
  (1S,2R)-1-C-(indol-3-yl)glycerol 3-phosphate + L-serine = D-glyceraldehyde 3-phosphate + L-tryptophan + H2O [RHEA:10532]
